A KEGG organism pathway
Organism: Pseudomonas taetrolens (Prokaryotes > Bacteria > other Gammaproteobacteria > Pseudomonas)
Genes are placed on KEGG's reference pathway by orthology. The organism may not use every step.

## Reaction sequence 1
Step 1: D-Erythrose 4-phosphate <=> 4-Phospho-D-erythronate. D-Erythrose 4-phosphate + NAD+ + H2O <=> 4-Phospho-D-erythronate + NADH + H+ (R01825, EC 1.2.1.72). Catalysed by D-erythrose 4-phosphate dehydrogenase: epd (NCTC10697_00346).
Step 2: 4-Phospho-D-erythronate <=> 2-Oxo-3-hydroxy-4-phosphobutanoate. 4-Phospho-D-erythronate + NAD+ <=> 2-Oxo-3-hydroxy-4-phosphobutanoate + NADH + H+ (R04210, EC 1.1.1.290). Catalysed by erythronate-4-phosphate dehydrogenase: pdxB (NCTC10697_01627).
Step 3: 2-Oxo-3-hydroxy-4-phosphobutanoate <=> O-Phospho-4-hydroxy-L-threonine. O-Phospho-4-hydroxy-L-threonine + 2-Oxoglutarate <=> 2-Oxo-3-hydroxy-4-phosphobutanoate + L-Glutamate (R05085, EC 2.6.1.52). Catalysed by phosphoserine aminotransferase: serC (NCTC10697_01562).
Step 4: O-Phospho-4-hydroxy-L-threonine => 2-Amino-3-oxo-4-phosphonooxybutyrate. O-Phospho-4-hydroxy-L-threonine + NAD+ <=> 2-Amino-3-oxo-4-phosphonooxybutyrate + NADH + H+ (R05681, EC 1.1.1.262). Catalysed by 4-hydroxythreonine-4-phosphate dehydrogenase: pdxA1 (NCTC10697_00459).
Step 5: 2-Amino-3-oxo-4-phosphonooxybutyrate => 3-Amino-2-oxopropyl phosphate. 2-Amino-3-oxo-4-phosphonooxybutyrate <=> 3-Amino-2-oxopropyl phosphate + CO2 (R07406, EC 1.1.1.262). Catalysed by 4-hydroxythreonine-4-phosphate dehydrogenase: pdxA1.
Step 6: 3-Amino-2-oxopropyl phosphate => Pyridoxine phosphate. 3-Amino-2-oxopropyl phosphate + 1-Deoxy-D-xylulose 5-phosphate <=> Pyridoxine phosphate + Orthophosphate + 2 H2O (R05838, EC 2.6.99.2). Catalysed by pyridoxine 5-phosphate synthase: pdxJ (NCTC10697_03536).
Step 7: Pyridoxine phosphate => Pyridoxal phosphate. Pyridoxine phosphate + Oxygen <=> Hydrogen peroxide + Pyridoxal phosphate (R00278, EC 1.4.3.5). Catalysed by pyridoxamine 5'-phosphate oxidase: pdxH (NCTC10697_01016).

## Further reactions
O-Phospho-4-hydroxy-L-threonine => 4-Hydroxy-L-threonine. O-Phospho-4-hydroxy-L-threonine + H2O <=> 4-Hydroxy-L-threonine + Orthophosphate (R05086, EC 4.2.3.1). Catalysed by threonine synthase: thrC (NCTC10697_03511).
Pyridoxal => Pyridoxal phosphate. ATP + Pyridoxal <=> ADP + Pyridoxal phosphate (R00174, EC 2.7.1.35). Catalysed by pyridoxine kinase: pdxY (NCTC10697_04459).
Pyridoxine <=> Pyridoxal. Pyridoxine + Oxygen <=> Pyridoxal + Hydrogen peroxide (R01711, EC 1.4.3.5). Catalysed by pyridoxamine 5'-phosphate oxidase: pdxH.
Pyridoxine => Pyridoxine phosphate. ATP + Pyridoxine <=> ADP + Pyridoxine phosphate (R01909, EC 2.7.1.35). Catalysed by pyridoxine kinase: pdxY.
Pyridoxamine phosphate => Pyridoxal phosphate. Pyridoxamine phosphate + H2O + Oxygen <=> Pyridoxal phosphate + Ammonia + Hydrogen peroxide (R00277, EC 1.4.3.5). Catalysed by pyridoxamine 5'-phosphate oxidase: pdxH.
Pyridoxamine <=> Pyridoxal. Pyridoxamine + H2O + Oxygen <=> Pyridoxal + Ammonia + Hydrogen peroxide (R01710, EC 1.4.3.5). Catalysed by pyridoxamine 5'-phosphate oxidase: pdxH.
Pyridoxamine => Pyridoxamine phosphate. ATP + Pyridoxamine <=> ADP + Pyridoxamine phosphate (R02493, EC 2.7.1.35). Catalysed by pyridoxine kinase: pdxY.

Name of this pathway: Vitamin B6 metabolism - Pseudomonas taetrolens
KEGG pathway ptae00750
Class: Metabolism > Metabolism of cofactors and vitamins

## Modules complete in this genome
Pyridoxal phosphate biosynthesis, erythrose-4P => pyridoxal-P (M00124)
